L-asparagine biosynthesis in Sphaerochaeta halotolerans

Class: Amino-acid biosynthesis. Proteins placed by automatic annotation (unreviewed entries).

Sub-pathway: L-asparagine from L-aspartate (ammonia route)
Step 1 of 1: aspartate--ammonia ligase (EC 6.3.1.1). Genes: asnA (DYP60_10915, A0A372MFZ4)
  L-aspartate + NH4(+) + ATP = L-asparagine + AMP + diphosphate + H(+) [RHEA:11372]
